Regulon: F511_08986 targets
Species: Dorcoceras hygrometricum
Database: PlantRegMap
Method: promoter scan with the factor's binding motif, no further support

Genes with the motif in their promoter (1424):
F511_00054 F511_00063 F511_00069 F511_00144 F511_00211 F511_00301 F511_00307 F511_00423 F511_00582 F511_00594 F511_00615 F511_00631 F511_00647 F511_00655 F511_00741 F511_00758 F511_00823 F511_00964 F511_00973 F511_00985 F511_01004 F511_01026 F511_01078 F511_01080 F511_01494
F511_01538 F511_01659 F511_01920 F511_01959 F511_02004 F511_02011 F511_02173 F511_02246 F511_02258 F511_02266 F511_02274 F511_02276 F511_02279 F511_02330 F511_02394 F511_02407 F511_02512 F511_02539 F511_02579 F511_02683 F511_02709 F511_02793 F511_02806 F511_03134 F511_03153
F511_03178 F511_03207 F511_03244 F511_03284 F511_03426 F511_03435 F511_03452 F511_03453 F511_03462 F511_03554 F511_03555 F511_03572 F511_03688 F511_03718 F511_03722 F511_03779 F511_03865 F511_03925 F511_03942 F511_03955 F511_03958 F511_03967 F511_04023 F511_04130 F511_04135
F511_04235 F511_04280 F511_04286 F511_04287 F511_04292 F511_04294 F511_04300 F511_04336 F511_04346 F511_04371 F511_04380 F511_04401 F511_04431 F511_04447 F511_04462 F511_04490 F511_04508 F511_04555 F511_04573 F511_04653 F511_04694 F511_04710 F511_04785 F511_04809 F511_04860
F511_04864 F511_04967 F511_05022 F511_05039 F511_05072 F511_05093 F511_05100 F511_05252 F511_05364 F511_05387 F511_05394 F511_05413 F511_05426 F511_05438 F511_05471 F511_05567 F511_05571 F511_05609 F511_05615 F511_05659 F511_05950 F511_06076 F511_06115 F511_06122 F511_06254
F511_06287 F511_06361 F511_06429 F511_06448 F511_06455 F511_06543 F511_06548 F511_06591 F511_06592 F511_06617 F511_06622 F511_06632 F511_06707 F511_06797 F511_06822 F511_06885 F511_06922 F511_06941 F511_06964 F511_06971 F511_07041 F511_07047 F511_07061 F511_07142 F511_07144
F511_07187 F511_07194 F511_07256 F511_07283 F511_07398 F511_07421 F511_07501 F511_07502 F511_07514 F511_07616 F511_07621 F511_07637 F511_07647 F511_07768 F511_07879 F511_07924 F511_07940 F511_07973 F511_08048 F511_08054 F511_08062 F511_08084 F511_08099 F511_08134 F511_08304
F511_08319 F511_08320 F511_08324 F511_08327 F511_08434 F511_08490 F511_08491 F511_08496 F511_08506 F511_08513 F511_08527 F511_08534 F511_08543 F511_08596 F511_08636 F511_08673 F511_08677 F511_08726 F511_08830 F511_08844 F511_08845 F511_08864 F511_08919 F511_08928 F511_09024
F511_09047 F511_09077 F511_09096 F511_09125 F511_09145 F511_09154 F511_09204 F511_09251 F511_09271 F511_09294 F511_09298 F511_09311 F511_09326 F511_09384 F511_09393 F511_09401 F511_09408 F511_09410 F511_09419 F511_09433 F511_09446 F511_09502 F511_09561 F511_09563 F511_09578
F511_09636 F511_09677 F511_09717 F511_09726 F511_09727 F511_09761 F511_09778 F511_09790 F511_09800 F511_09802 F511_09882 F511_09931 F511_09954 F511_09974 F511_10101 F511_10127 F511_10130 F511_10135 F511_10156 F511_10158 F511_10228 F511_10286 F511_10306 F511_10336 F511_10363
F511_10366 F511_10387 F511_10390 F511_10429 F511_10531 F511_10540 F511_10587 F511_10648 F511_10660 F511_10712 F511_10719 F511_10734 F511_10778 F511_10895 F511_10934 F511_10974 F511_11049 F511_11050 F511_11084 F511_11091 F511_11104 F511_11129 F511_11137 F511_11141 F511_11146
F511_11157 F511_11173 F511_11174 F511_11217 F511_11218 F511_11505 F511_11528 F511_11628 F511_11671 F511_11695 F511_11717 F511_11722 F511_11745 F511_11753 F511_11861 F511_11884 F511_11900 F511_11978 F511_12015 F511_12026 F511_12029 F511_12055 F511_12164 F511_12232 F511_12293
F511_12383 F511_12438 F511_12450 F511_12535 F511_12575 F511_12596 F511_12645 F511_12693 F511_12843 F511_12890 F511_12928 F511_13028 F511_13092 F511_13093 F511_13189 F511_13199 F511_13274 F511_13314 F511_13339 F511_13359 F511_13409 F511_13449 F511_13457 F511_13465 F511_13763
F511_13791 F511_13842 F511_13875 F511_13887 F511_13940 F511_13963 F511_13967 F511_14098 F511_14114 F511_14115 F511_14119 F511_14143 F511_14156 F511_14169 F511_14191 F511_14216 F511_14230 F511_14278 F511_14292 F511_14300 F511_14316 F511_14371 F511_14414 F511_14467 F511_14468
F511_14474 F511_14492 F511_14542 F511_14557 F511_14612 F511_14613 F511_14625 F511_14628 F511_14632 F511_14638 F511_14652 F511_14699 F511_14713 F511_14814 F511_14857 F511_14861 F511_14874 F511_14885 F511_14917 F511_15013 F511_15037 F511_15101 F511_15123 F511_15139 F511_15159
F511_15167 F511_15188 F511_15266 F511_15268 F511_15327 F511_15350 F511_15362 F511_15366 F511_15395 F511_15435 F511_15441 F511_15497 F511_15527 F511_15531 F511_15541 F511_15585 F511_15589 F511_15592 F511_15670 F511_15707 F511_15758 F511_15772 F511_15823 F511_15846 F511_15866
F511_15869 F511_15970 F511_15995 F511_16052 F511_16063 F511_16067 F511_16069 F511_16100 F511_16120 F511_16123 F511_16161 F511_16169 F511_16190 F511_16197 F511_16228 F511_16320 F511_16323 F511_16331 F511_16336 F511_16365 F511_16392 F511_16400 F511_16407 F511_16410 F511_16428
F511_16454 F511_16465 F511_16489 F511_16511 F511_16595 F511_16596 F511_16602 F511_16612 F511_16629 F511_16705 F511_16752 F511_16763 F511_16765 F511_16833 F511_16889 F511_16957 F511_16959 F511_16971 F511_16995 F511_17074 F511_17087 F511_17089 F511_17115 F511_17122 F511_17139
F511_17176 F511_17177 F511_17193 F511_17195 F511_17199 F511_17214 F511_17235 F511_17246 F511_17248 F511_17266 F511_17293 F511_17346 F511_17424 F511_17451 F511_17505 F511_17508 F511_17635 F511_17650 F511_17673 F511_17684 F511_17696 F511_17703 F511_17730 F511_17734 F511_17778
F511_17806 F511_17857 F511_17909 F511_17930 F511_17937 F511_18023 F511_18040 F511_18063 F511_18090 F511_18124 F511_18144 F511_18166 F511_18193 F511_18201 F511_18226 F511_18298 F511_18345 F511_18354 F511_18410 F511_18438 F511_18458 F511_18500 F511_18570 F511_18620 F511_18688
F511_18727 F511_18736 F511_18781 F511_18822 F511_18933 F511_19076 F511_19103 F511_19130 F511_19179 F511_19231 F511_19263 F511_19378 F511_19415 F511_19465 F511_19512 F511_19536 F511_19584 F511_19638 F511_19673 F511_19706 F511_19710 F511_19749 F511_19766 F511_19792 F511_19793
F511_19817 F511_19818 F511_19820 F511_19828 F511_19877 F511_19886 F511_19887 F511_19905 F511_19954 F511_19956 F511_19980 F511_19987 F511_20116 F511_20117 F511_20144 F511_20150 F511_20157 F511_20237 F511_20309 F511_20332 F511_20487 F511_20596 F511_20599 F511_20666 F511_20701
F511_20727 F511_20757 F511_20780 F511_20805 F511_20900 F511_20970 F511_20986 F511_20990 F511_21054 F511_21058 F511_21060 F511_21087 F511_21116 F511_21142 F511_21146 F511_21167 F511_21171 F511_21240 F511_21249 F511_21258 F511_21261 F511_21380 F511_21496 F511_21535 F511_21564
F511_21619 F511_21623 F511_21629 F511_21669 F511_21682 F511_21758 F511_21770 F511_21853 F511_21854 F511_21905 F511_22012 F511_22043 F511_22098 F511_22113 F511_22119 F511_22149 F511_22174 F511_22241 F511_22284 F511_22304 F511_22314 F511_22320 F511_22369 F511_22374 F511_22418
F511_22426 F511_22446 F511_22489 F511_22625 F511_22635 F511_22642 F511_22662 F511_22693 F511_22752 F511_22783 F511_22804 F511_23054 F511_23144 F511_23173 F511_23199 F511_23286 F511_23339 F511_23413 F511_23446 F511_23449 F511_23497 F511_23554 F511_23565 F511_23571 F511_23581
F511_23587 F511_23589 F511_23591 F511_23756 F511_23761 F511_23776 F511_23781 F511_23855 F511_23867 F511_23889 F511_23905 F511_23923 F511_23930 F511_23944 F511_23948 F511_23981 F511_23997 F511_24032 F511_24041 F511_24112 F511_24115 F511_24131 F511_24146 F511_24195 F511_24254
F511_24270 F511_24275 F511_24280 F511_24367 F511_24430 F511_24458 F511_24484 F511_24491 F511_24504 F511_24525 F511_24570 F511_24576 F511_24613 F511_24617 F511_24730 F511_24814 F511_24819 F511_24824 F511_24828 F511_24830 F511_24833 F511_24862 F511_24866 F511_24877 F511_24878
F511_24881 F511_24884 F511_24914 F511_24941 F511_25005 F511_25013 F511_25021 F511_25026 F511_25074 F511_25080 F511_25181 F511_25270 F511_25280 F511_25323 F511_25352 F511_25400 F511_25412 F511_25466 F511_25467 F511_25496 F511_25537 F511_25571 F511_25628 F511_25653 F511_25671
F511_25706 F511_25749 F511_25776 F511_25790 F511_25806 F511_25854 F511_25876 F511_25899 F511_25915 F511_25916 F511_25948 F511_25956 F511_25965 F511_25989 F511_25997 F511_26066 F511_26160 F511_26213 F511_26253 F511_26267 F511_26274 F511_26277 F511_26285 F511_26296 F511_26359
F511_26430 F511_26459 F511_26489 F511_26537 F511_26547 F511_26615 F511_26644 F511_26708 F511_26758 F511_26761 F511_26772 F511_26784 F511_26802 F511_26850 F511_26901 F511_26913 F511_26934 F511_26946 F511_26967 F511_26973 F511_26976 F511_27021 F511_27045 F511_27054 F511_27074
F511_27101 F511_27134 F511_27157 F511_27175 F511_27176 F511_27190 F511_27209 F511_27243 F511_27291 F511_27306 F511_27308 F511_27356 F511_27443 F511_27453 F511_27479 F511_27500 F511_27514 F511_27585 F511_27599 F511_27627 F511_27656 F511_27668 F511_27670 F511_27683 F511_27704
F511_27731 F511_27735 F511_27851 F511_27924 F511_27943 F511_27944 F511_27967 F511_28065 F511_28069 F511_28131 F511_28140 F511_28278 F511_28372 F511_28400 F511_28411 F511_28430 F511_28583 F511_28587 F511_28594 F511_28596 F511_28618 F511_28630 F511_28642 F511_28669 F511_28712
F511_28724 F511_28731 F511_28771 F511_28781 F511_28785 F511_28796 F511_28851 F511_28953 F511_28985 F511_29020 F511_29030 F511_29052 F511_29098 F511_29145 F511_29168 F511_29268 F511_29287 F511_29288 F511_29321 F511_29357 F511_29363 F511_29390 F511_29394 F511_29422 F511_29432
F511_29441 F511_29449 F511_29453 F511_29465 F511_29500 F511_29544 F511_29564 F511_29666 F511_29669 F511_29673 F511_29735 F511_29739 F511_29754 F511_29819 F511_29833 F511_29952 F511_29955 F511_29967 F511_30040 F511_30057 F511_30066 F511_30081 F511_30124 F511_30178 F511_30185
F511_30199 F511_30222 F511_30232 F511_30297 F511_30310 F511_30331 F511_30345 F511_30346 F511_30412 F511_30440 F511_30455 F511_30493 F511_30513 F511_30550 F511_30573 F511_30611 F511_30619 F511_30630 F511_30672 F511_30783 F511_30811 F511_30906 F511_30913 F511_30940 F511_30955
F511_30976 F511_30980 F511_30999 F511_31002 F511_31005 F511_31013 F511_31017 F511_31054 F511_31089 F511_31151 F511_31181 F511_31182 F511_31217 F511_31218 F511_31299 F511_31300 F511_31373 F511_31437 F511_31509 F511_31523 F511_31597 F511_31623 F511_31631 F511_31638 F511_31660
F511_31698 F511_31730 F511_31757 F511_31766 F511_31805 F511_31817 F511_31844 F511_31857 F511_31864 F511_31887 F511_31899 F511_31966 F511_31970 F511_31972 F511_31977 F511_31978 F511_31992 F511_32031 F511_32054 F511_32055 F511_32089 F511_32097 F511_32157 F511_32158 F511_32163
F511_32172 F511_32215 F511_32294 F511_32347 F511_32351 F511_32372 F511_32386 F511_32430 F511_32432 F511_32442 F511_32450 F511_32504 F511_32516 F511_32535 F511_32571 F511_32607 F511_32677 F511_32696 F511_32741 F511_32797 F511_32805 F511_32812 F511_32816 F511_32817 F511_32853
F511_32879 F511_32910 F511_32976 F511_32980 F511_32994 F511_33011 F511_33024 F511_33030 F511_33036 F511_33090 F511_33117 F511_33124 F511_33133 F511_33230 F511_33233 F511_33243 F511_33256 F511_33268 F511_33278 F511_33301 F511_33321 F511_33332 F511_33363 F511_33378 F511_33402
F511_33501 F511_33581 F511_33583 F511_33611 F511_33638 F511_33711 F511_33761 F511_33785 F511_33845 F511_33846 F511_33873 F511_33900 F511_33909 F511_33982 F511_34000 F511_34078 F511_34110 F511_34121 F511_34148 F511_34244 F511_34289 F511_34368 F511_34373 F511_34391 F511_34393
F511_34411 F511_34431 F511_34462 F511_34485 F511_34537 F511_34562 F511_34577 F511_34591 F511_34604 F511_34660 F511_34701 F511_34716 F511_34719 F511_34722 F511_34757 F511_34773 F511_34798 F511_34831 F511_34850 F511_34851 F511_34859 F511_34890 F511_34894 F511_34992 F511_35012
F511_35018 F511_35050 F511_35059 F511_35061 F511_35065 F511_35163 F511_35172 F511_35181 F511_35195 F511_35245 F511_35273 F511_35279 F511_35288 F511_35304 F511_35366 F511_35386 F511_35458 F511_35540 F511_35546 F511_35573 F511_35643 F511_35646 F511_35653 F511_35657 F511_35740
F511_35763 F511_35794 F511_35815 F511_35835 F511_35842 F511_35844 F511_35857 F511_35898 F511_35899 F511_35978 F511_36056 F511_36111 F511_36191 F511_36276 F511_36346 F511_36354 F511_36360 F511_36384 F511_36388 F511_36402 F511_36417 F511_36501 F511_36517 F511_36554 F511_36569
F511_36587 F511_36597 F511_36600 F511_36657 F511_36668 F511_36691 F511_36701 F511_36715 F511_36729 F511_36806 F511_36813 F511_36818 F511_36824 F511_36916 F511_36918 F511_36930 F511_36945 F511_37048 F511_37049 F511_37050 F511_37118 F511_37162 F511_37172 F511_37201 F511_37202
F511_37260 F511_37269 F511_37282 F511_37302 F511_37304 F511_37345 F511_37399 F511_37442 F511_37469 F511_37510 F511_37541 F511_37587 F511_37638 F511_37654 F511_37673 F511_37675 F511_37696 F511_37733 F511_37760 F511_37762 F511_37771 F511_37811 F511_37868 F511_37918 F511_37931
F511_37932 F511_37933 F511_37991 F511_38010 F511_38088 F511_38089 F511_38107 F511_38108 F511_38114 F511_38115 F511_38212 F511_38220 F511_38259 F511_38292 F511_38362 F511_38363 F511_38385 F511_38392 F511_38430 F511_38440 F511_38466 F511_38469 F511_38495 F511_38528 F511_38566
F511_38650 F511_38667 F511_38679 F511_38804 F511_38822 F511_38838 F511_38898 F511_38992 F511_39084 F511_39088 F511_39129 F511_39161 F511_39182 F511_39201 F511_39237 F511_39251 F511_39347 F511_39396 F511_39425 F511_39430 F511_39449 F511_39459 F511_39506 F511_39515 F511_39597
F511_39635 F511_39646 F511_39661 F511_39705 F511_39710 F511_39715 F511_39740 F511_39793 F511_39913 F511_39927 F511_39937 F511_39959 F511_39986 F511_39992 F511_40011 F511_40022 F511_40030 F511_40060 F511_40064 F511_40068 F511_40091 F511_40129 F511_40142 F511_40204 F511_40219
F511_40230 F511_40256 F511_40289 F511_40333 F511_40357 F511_40375 F511_40388 F511_40449 F511_40483 F511_40525 F511_40537 F511_40579 F511_40611 F511_40743 F511_40771 F511_40787 F511_40796 F511_40800 F511_40820 F511_40849 F511_40855 F511_40864 F511_40895 F511_40903 F511_40930
F511_40940 F511_41008 F511_41041 F511_41055 F511_41079 F511_41082 F511_41088 F511_41098 F511_41132 F511_41144 F511_41155 F511_41172 F511_41189 F511_41217 F511_41226 F511_41238 F511_41245 F511_41337 F511_41357 F511_41358 F511_41403 F511_41437 F511_41471 F511_41568 F511_41672
F511_41681 F511_41693 F511_41753 F511_41783 F511_41807 F511_41811 F511_41814 F511_41831 F511_41846 F511_41851 F511_41857 F511_41927 F511_41969 F511_41984 F511_42018 F511_42046 F511_42073 F511_42113 F511_42169 F511_42184 F511_42188 F511_42189 F511_42218 F511_42231 F511_42280
F511_42288 F511_42302 F511_42317 F511_42330 F511_42387 F511_42404 F511_42433 F511_42478 F511_42530 F511_42534 F511_42556 F511_42608 F511_42616 F511_42652 F511_42662 F511_42674 F511_42687 F511_42689 F511_42698 F511_42740 F511_42752 F511_42764 F511_42776 F511_42779 F511_42799
F511_42819 F511_42825 F511_42828 F511_42836 F511_42840 F511_42858 F511_42874 F511_42910 F511_42947 F511_42950 F511_42969 F511_42995 F511_42999 F511_43008 F511_43033 F511_43035 F511_43072 F511_43088 F511_43107 F511_43136 F511_43185 F511_43199 F511_43211 F511_43212 F511_43226
F511_43235 F511_43261 F511_43266 F511_43285 F511_43293 F511_43306 F511_43312 F511_43410 F511_43424 F511_43496 F511_43536 F511_43585 F511_43587 F511_43600 F511_43628 F511_43645 F511_43659 F511_43673 F511_43679 F511_43696 F511_43705 F511_43708 F511_43754 F511_43776 F511_43798
F511_43803 F511_43897 F511_43944 F511_43961 F511_44000 F511_44015 F511_44036 F511_44038 F511_44073 F511_44075 F511_44088 F511_44101 F511_44156 F511_44178 F511_44205 F511_44220 F511_44274 F511_44303 F511_44329 F511_44364 F511_44385 F511_44386 F511_44388 F511_44411 F511_44433
F511_44470 F511_44481 F511_44482 F511_44577 F511_44610 F511_44623 F511_44635 F511_44642 F511_44673 F511_44681 F511_44725 F511_44728 F511_44911 F511_44924 F511_44958 F511_44991 F511_44998 F511_45006 F511_45031 F511_45034 F511_45055 F511_45096 F511_45119 F511_45258 F511_45347
F511_45348 F511_45376 F511_45387 F511_45423 F511_45499 F511_45562 F511_45664 F511_45744 F511_45756 F511_45878 F511_46189 F511_46192 F511_46210 F511_46317 F511_46335 F511_46437 F511_46462 F511_46534 F511_46627 F511_46666 F511_46870 F511_47120 F511_47166 F511_47335
